MapMan bin: Protein biosynthesis > mRNA quality control > NGD No-Go Decay
Species: Asparagus officinalis
Database: MapMan bin assignment (PLAZA 5.0)
Identifier: 17.3.3
Parent bin: Protein biosynthesis > mRNA quality control
Child terms with annotated genes: Protein biosynthesis > mRNA quality control > NGD No-Go Decay > DOM34-HBS1 aberrant mRNA detection complex (3); Protein biosynthesis > mRNA quality control > NGD No-Go Decay > Ribosome-associated Quality Control (RQC) complex (4); Protein biosynthesis > mRNA quality control > NGD No-Go Decay > peptidyl-tRNA hydrolase (VMS1) (1)

Protein biosynthesis > mRNA quality control > NGD No-Go Decay > DOM34-HBS1 aberrant mRNA detection complex (3):
- evm.TU.AsparagusV1_10.1282.V1.1
- evm.TU.AsparagusV1_09.1541.V1.1
- evm.TU.AsparagusV1_07.2229.V1.1

Protein biosynthesis > mRNA quality control > NGD No-Go Decay > Ribosome-associated Quality Control (RQC) complex (4):
evm.TU.AsparagusV1_02.2227.V1.1 evm.TU.AsparagusV1_03.1969.V1.1 evm.TU.AsparagusV1_07.642.V1.1 evm.TU.AsparagusV1_10.1375.V1.1

Protein biosynthesis > mRNA quality control > NGD No-Go Decay > peptidyl-tRNA hydrolase (VMS1) (1):
evm.TU.AsparagusV1_04.2678.V1.1
